AGORA2 Actinomyces polynesiensis DSM 27066: Tyrosine metabolism
Organism: Actinomyces polynesiensis DSM 27066
5 reactions and 8 genes.

1. Fumarylacetoacetase, EC 3.7.1.2
   4-fumarylacetoacetate(2-) + Water → Acetoacetate + Fumarate + proton  (cytosol)
   Genes: TA90_RS00465
   Rhea 10247; KEGG R01364; MetaNetX MNXR99706

2. Arogenate dehydrogenase (NAD+), EC 1.3.1.43
   L-Arogenate + Nicotinamide adenine dinucleotide ⇌ Carbon dioxide + Nicotinamide adenine dinucleotide - reduced + L-tyrosine  (cytosol)
   Genes: TA90_RS05945
   MetaNetX MNXR7251

3. Arogenate dehydrogenase (NADP+), EC 1.3.1.78
   L-Arogenate + Nicotinamide adenine dinucleotide phosphate ⇌ Carbon dioxide + Nicotinamide adenine dinucleotide phosphate - reduced + L-tyrosine  (cytosol)
   Genes: TA90_RS05945
   MetaNetX MNXR8606

4. Tyrosine Transaminase, EC 2.6.1.1, 2.6.1.5, 2.6.1.57, 2.6.1.9
   2-Oxoglutarate + L-tyrosine ⇌ 3-(4-hydroxyphenyl)pyruvate + L-glutamate  (cytosol)
   Genes: (TA90_RS03865 or TA90_RS01065 or TA90_RS10100) or (TA90_RS01605 and TA90_RS04590)
   KEGG R00734; MetaNetX MNXR105000

5. prephenate dehydrogenase, EC 1.3.1.12
   Nicotinamide adenine dinucleotide + Prephenate → 3-(4-hydroxyphenyl)pyruvate + Carbon dioxide + Nicotinamide adenine dinucleotide - reduced  (cytosol)
   Genes: TA90_RS07200
   MetaNetX MNXR4402

Genes: TA90_RS00465, TA90_RS05945, TA90_RS07200, TA90_RS03865, TA90_RS01065, TA90_RS10100, TA90_RS01605, TA90_RS04590